MapMan bin: Solute transport > channels > MIP family > plasma membrane intrinsic protein (PIP)
Species: Eucalyptus grandis
Database: MapMan bin assignment (PLAZA 5.0)
Identifier: 24.3.1.2
Parent bin: Solute transport > channels > MIP family

Genes assigned to this bin (14):
LOC104432876 LOC104421662 LOC104447326 LOC104426387 Eucgr.I01429 LOC104435641 LOC104443821 LOC104454378 LOC104432875 LOC104441735 Eucgr.L02985 LOC104426556 LOC104421792 LOC104421107
